S-adenosylmethioninamine biosynthesis in Jimgerdemannia flammicorona

Class: Amine and polyamine biosynthesis. Proteins placed by automatic annotation (unreviewed entries).

Sub-pathway: S-adenosylmethioninamine from S-adenosyl-L-methionine
Step 1 of 1: adenosylmethionine decarboxylase (EC 4.1.1.50). Genes: BC938DRAFT_472451 (A0A433Q636)
  S-adenosyl-L-methionine + H(+) = S-adenosyl 3-(methylsulfanyl)propylamine + CO2 [RHEA:15981]

Not placed at a step:
Other members. Genes: BC938DRAFT_472451 (A0A433Q640)
